Galactose metabolism in Streptomyces curacoi

Class: Carbohydrate metabolism. Proteins placed by automatic annotation (unreviewed entries).

Member: galactokinase (EC 2.7.1.6). Genes: galK (AQI70_25250, A0A117P2T0)
  alpha-D-galactose + ATP = alpha-D-galactose 1-phosphate + ADP + H(+) [RHEA:13553]
Member: UDP-glucose--hexose-1-phosphate uridylyltransferase (EC 2.7.7.12). Genes: AQI70_25240 (A0A117P326)
  alpha-D-galactose 1-phosphate + UDP-alpha-D-glucose = alpha-D-glucose 1-phosphate + UDP-alpha-D-galactose [RHEA:13989]
Member: UDP-glucose 4-epimerase (EC 5.1.3.2). Genes: AQI70_32745 (A0A117NWT2), AQI70_25245 (A0A124GYH4), AQI70_11215 (A0A124H494)
  UDP-alpha-D-glucose = UDP-alpha-D-galactose [RHEA:22168]
